A KEGG organism pathway
Organism: Hoylesella buccalis (Prokaryotes > Bacteria > Bacteroidota > Hoylesella)
The steps and any description are KEGG's general ones. This genome's genes are matched to them by orthology.

[Reactions]
UDP-N-acetyl-alpha-D-glucosamine => UDP-N-acetyl-3-(1-carboxyvinyl)-D-glucosamine. Phosphoenolpyruvate + UDP-N-acetyl-alpha-D-glucosamine <=> UDP-N-acetyl-3-(1-carboxyvinyl)-D-glucosamine + Orthophosphate (R00660, EC 2.5.1.7). Catalysed by UDP-N-acetylglucosamine 1-carboxyvinyltransferase: murA (LK429_03270).
UDP-N-acetyl-3-(1-carboxyvinyl)-D-glucosamine => UDP-N-acetylmuramate. UDP-N-acetylmuramate + NAD+ <=> UDP-N-acetyl-3-(1-carboxyvinyl)-D-glucosamine + NADH + H+ (R03191, EC 1.3.1.98). Catalysed by UDP-N-acetylmuramate dehydrogenase: murB (LK429_09730).
UDP-N-acetylmuramate => UDP-N-acetylmuramoyl-L-alanine. ATP + UDP-N-acetylmuramate + L-Alanine <=> ADP + Orthophosphate + UDP-N-acetylmuramoyl-L-alanine (R03193, EC 6.3.2.8). Catalysed by UDP-N-acetylmuramate--alanine ligase: murC (LK429_06940).
UDP-N-acetylmuramoyl-L-alanine => UDP-N-acetylmuramoyl-L-alanyl-D-glutamate. ATP + UDP-N-acetylmuramoyl-L-alanine + D-Glutamate <=> ADP + Orthophosphate + UDP-N-acetylmuramoyl-L-alanyl-D-glutamate (R02783, EC 6.3.2.9). Catalysed by UDP-N-acetylmuramoylalanine--D-glutamate ligase: murD (LK429_06955).
UDP-N-acetylmuramoyl-L-alanyl-gamma-D-glutamyl-L-lysine + D-Alanyl-D-alanine => UDPMurNAc(oyl-L-Ala-D-gamma-Glu-L-Lys-D-Ala-D-Ala). ATP + UDP-N-acetylmuramoyl-L-alanyl-gamma-D-glutamyl-L-lysine + D-Alanyl-D-alanine <=> ADP + Orthophosphate + UDPMurNAc(oyl-L-Ala-D-gamma-Glu-L-Lys-D-Ala-D-Ala) (R04573, EC 6.3.2.10). Catalysed by Alr-MurF fusion protein: LK429_12350; UDP-N-acetylmuramoyl-tripeptide--D-alanyl-D-alanine ligase: LK429_07105.
UDPMurNAc(oyl-L-Ala-D-gamma-Glu-L-Lys-D-Ala-D-Ala) + di-trans,poly-cis-Undecaprenyl phosphate => MurAc(oyl-L-Ala-D-gamma-Glu-L-Lys-D-Ala-D-Ala)-diphospho-undecaprenol. UDPMurNAc(oyl-L-Ala-D-gamma-Glu-L-Lys-D-Ala-D-Ala) + di-trans,poly-cis-Undecaprenyl phosphate <=> UMP + MurAc(oyl-L-Ala-D-gamma-Glu-L-Lys-D-Ala-D-Ala)-diphospho-undecaprenol (R05629, EC 2.7.8.13). Catalysed by phospho-N-acetylmuramoyl-pentapeptide-transferase: LK429_06960.
MurAc(oyl-L-Ala-D-gamma-Glu-L-Lys-D-Ala-D-Ala)-diphospho-undecaprenol => Undecaprenyl-diphospho-N-acetylmuramoyl-(N-acetylglucosamine)-L-alanyl-gamma-D-glutamyl-L-lysyl-D-alanyl-D-alanine. MurAc(oyl-L-Ala-D-gamma-Glu-L-Lys-D-Ala-D-Ala)-diphospho-undecaprenol + UDP-N-acetyl-alpha-D-glucosamine <=> Undecaprenyl-diphospho-N-acetylmuramoyl-(N-acetylglucosamine)-L-alanyl-gamma-D-glutamyl-L-lysyl-D-alanyl-D-alanine + UDP (R05662, EC 2.4.1.227). Catalysed by UDP-N-acetylglucosamine--N-acetylmuramyl-(pentapeptide) pyrophosphoryl-undecaprenol N-acetylglucosamine transferase: murG (LK429_06945).
UDP-N-acetylmuramoyl-L-alanyl-D-glutamate => UDP-N-acetylmuramoyl-L-alanyl-gamma-D-glutamyl-meso-2,6-diaminopimelate. ATP + UDP-N-acetylmuramoyl-L-alanyl-D-glutamate + meso-2,6-Diaminoheptanedioate <=> ADP + Orthophosphate + UDP-N-acetylmuramoyl-L-alanyl-gamma-D-glutamyl-meso-2,6-diaminopimelate (R02788, EC 6.3.2.13). Catalysed by UDP-N-acetylmuramoyl-L-alanyl-D-glutamate--2,6-diaminopimelate ligase: LK429_06965.
UDP-N-acetylmuramoyl-L-alanyl-gamma-D-glutamyl-meso-2,6-diaminopimelate + D-Alanyl-D-alanine => UDP-N-acetylmuramoyl-L-alanyl-D-glutamyl-6-carboxy-L-lysyl-D-alanyl-D-alanine. ATP + UDP-N-acetylmuramoyl-L-alanyl-gamma-D-glutamyl-meso-2,6-diaminopimelate + D-Alanyl-D-alanine <=> ADP + Orthophosphate + UDP-N-acetylmuramoyl-L-alanyl-D-glutamyl-6-carboxy-L-lysyl-D-alanyl-D-alanine (R04617, EC 6.3.2.10). Catalysed by Alr-MurF fusion protein: LK429_12350; UDP-N-acetylmuramoyl-tripeptide--D-alanyl-D-alanine ligase: LK429_07105.
UDP-N-acetylmuramoyl-L-alanyl-D-glutamyl-6-carboxy-L-lysyl-D-alanyl-D-alanine + di-trans,poly-cis-Undecaprenyl phosphate => Undecaprenyl-diphospho-N-acetylmuramoyl-L-alanyl-D-glutamyl-meso-2,6-diaminopimeloyl-D-alanyl-D-alanine. UDP-N-acetylmuramoyl-L-alanyl-D-glutamyl-6-carboxy-L-lysyl-D-alanyl-D-alanine + di-trans,poly-cis-Undecaprenyl phosphate <=> UMP + Undecaprenyl-diphospho-N-acetylmuramoyl-L-alanyl-D-glutamyl-meso-2,6-diaminopimeloyl-D-alanyl-D-alanine (R05630, EC 2.7.8.13). Catalysed by phospho-N-acetylmuramoyl-pentapeptide-transferase: LK429_06960.
Undecaprenyl-diphospho-N-acetylmuramoyl-L-alanyl-D-glutamyl-meso-2,6-diaminopimeloyl-D-alanyl-D-alanine => Undecaprenyl-diphospho-N-acetylmuramoyl-(N-acetylglucosamine)-L-alanyl-D-glutamyl-meso-2,6-diaminopimeloyl-D-alanyl-D-alanine. Undecaprenyl-diphospho-N-acetylmuramoyl-L-alanyl-D-glutamyl-meso-2,6-diaminopimeloyl-D-alanyl-D-alanine + UDP-N-acetyl-alpha-D-glucosamine <=> Undecaprenyl-diphospho-N-acetylmuramoyl-(N-acetylglucosamine)-L-alanyl-D-glutamyl-meso-2,6-diaminopimeloyl-D-alanyl-D-alanine + UDP (R05032, EC 2.4.1.227). Catalysed by UDP-N-acetylglucosamine--N-acetylmuramyl-(pentapeptide) pyrophosphoryl-undecaprenol N-acetylglucosamine transferase: murG.
UDP-N-acetyl-3-(1-carboxyvinyl)-D-glucosamine => UDP-N-acetylmuramate. UDP-N-acetylmuramate + NADP+ <=> UDP-N-acetyl-3-(1-carboxyvinyl)-D-glucosamine + NADPH + H+ (R03192, EC 1.3.1.98). Catalysed by UDP-N-acetylmuramate dehydrogenase: murB.
D-Alanine <=> D-Alanyl-D-alanine. ATP + 2 D-Alanine <=> ADP + Orthophosphate + D-Alanyl-D-alanine (R01150, EC 6.3.2.4). Catalysed by D-alanine-D-alanine ligase: LK429_05455.
trans,trans-Farnesyl diphosphate => di-trans,poly-cis-Undecaprenyl diphosphate. trans,trans-Farnesyl diphosphate + 8 Isopentenyl diphosphate <=> di-trans,poly-cis-Undecaprenyl diphosphate + 8 Diphosphate (R06447, EC 2.5.1.31). Catalysed by undecaprenyl diphosphate synthase: LK429_03770.
di-trans,poly-cis-Undecaprenyl diphosphate => di-trans,poly-cis-Undecaprenyl phosphate. di-trans,poly-cis-Undecaprenyl diphosphate + H2O <=> di-trans,poly-cis-Undecaprenyl phosphate + Orthophosphate (R05627, EC 3.6.1.27). Catalysed by undecaprenyl-diphosphatase: LK429_09925; undecaprenyl-diphosphatase: LK429_10810.

[Other genes on the map]
mtgA (LK429_11260): monofunctional biosynthetic peptidoglycan transglycosylase [K03814; EC 2.4.99.28]
LK429_11845: transglycosylase domain-containing protein [K05366; EC 2.4.99.28, 3.4.16.4]
LK429_06950: FtsW/RodA/SpoVE family cell cycle protein [K03588; EC 2.4.99.28]
rodA (LK429_07725): rod shape-determining protein RodA [K05837; EC 2.4.99.28]
mrdA (LK429_07720): penicillin-binding protein 2 [K05515; EC 3.4.16.4]
LK429_13245: penicillin-binding protein [K05515; EC 3.4.16.4]
LK429_06970: PASTA domain-containing protein [K03587; EC 3.4.16.4]

Name of this pathway: Peptidoglycan biosynthesis - Hoylesella buccalis
KEGG pathway pbuc00550
Class: Metabolism > Glycan biosynthesis and metabolism
